# GMP synthase [glutamine-hydrolyzing] (GMPS protein, GMPS, UniProt Q2T9U0)

Organism: Bos taurus
Copies in the complex: 2

## Reactions catalysed
Adenosine triphosphate + Xanthylic acid + Water + L-Glutamine => Adenosine monophosphate + Pyrophosphate + L-Glutamic acid + Guanosine monophosphate
Adenosine triphosphate + Xanthylic acid + Ammonia => Adenosine monophosphate + Pyrophosphate + Guanosine monophosphate